Type II secretion/Type IV pili in Lichenicola cladoniae PAMC 26569

Genome GCF_013201075.1 (Alphaproteobacteria); 10 of 27 orthologous groups present.

- FimT, Type IV pilus assembly protein FimT or FimU (COG4970): HN018_RS20245 (WP_171833739.1, 152 aa)
- GspD, Type II/type III secretion systems/type IV pilus secretin GspD/PulD/PilQ/YscC/InvG/EscC/HrcC,GspD/ SctC family (COG1450): HN018_RS20290 (WP_239478862.1, 787 aa)
- GspE, Type II secretion system/type IV pilus assembly ATPase GspE/PulE/PilB (COG2804): HN018_RS20480 (WP_171833779.1, 581 aa)
- GspF, Type II secretion system/type IV pilus membrane platform protein GspF/PulF/PilC (COG1459): HN018_RS20475 (WP_171833778.1, 408 aa)
- GspO, Type II secretion system/type IV prepilin peptidase GspO/PulO/PilD (COG1989): HN018_RS20485 (WP_171833780.1, 252 aa)
- GspO, Type II secretion system/type IV prepilin peptidase GspO/PulO/PilD (COG2165): HN018_RS20265 (WP_171833743.1, 171 aa), HN018_RS20270 (WP_171833744.1, 205 aa), HN018_RS20490 (WP_171833781.1, 141 aa)
- PilO, Type II secretion system/type IV pilus alignment protein PilO (COG3167): HN018_RS20280 (WP_171833746.1, 213 aa)
- PilF, Type IV pilus assembly pilotin PilF, contains TPR repeats (COG3063): HN018_RS02225 (WP_171836749.1, 278 aa), HN018_RS07115 (WP_171834832.1, 1277 aa)
- PilJ, PilJ domain of type IV pilus chemoreceptor PilJ (COG6004): HN018_RS12395 (WP_171835684.1, 392 aa), HN018_RS27665 (WP_171837432.1, 390 aa)
- PilT, Type IV pilus retraction ATPase PilT/PilU (COG2805): HN018_RS23370 (WP_171833896.1, 387 aa)
Not found in this genome: EpsS (COG6003), GspC (COG3031), GspL (COG4972), GspM (COG3166), GspN (COG6001), GspS (COG6002), ComE (COG4796), PulJ (COG4795), FimV (COG3170), PilA (COG4969), PilE (COG4968), PilV (COG4967), PilW (COG4966), PilX (COG4726), PilY1 (COG3419), PilX2 (COG6006), PilY2 (COG6005)
